XMP biosynthesis via de novo pathway in Geotrypetes seraphini

Class: Purine metabolism. Proteins placed by automatic annotation (unreviewed entries).

Sub-pathway: XMP from IMP
Step 1 of 1: IMP dehydrogenase (EC 1.1.1.205). Genes: IMPDH2 (A0A6P8NZK4), IMPDH1 (A0A6P8S973)
  IMP + NAD(+) + H2O = XMP + NADH + H(+) [RHEA:11708]
